Organism: Canis familiaris

Inferred computationally, by protein orthology, from the curated human pathway; names of forms and residue numbers follow that pathway's proteins.

Steps, following the curated links (steps without a link are placed after those that make their inputs):

Step 1. Release of SMAC (DIABLO) from mitochondria
Reaction: DIABLO [mitochondrial intermembrane space] -> DIABLO [cytosol]
Positive regulators: Activated BAX,BAK oligomers [mitochondrial outer membrane]
Where:
  Activated BAX,BAK oligomers = any of Activated BAX, Active oligomeric BAK
  Activated BAX = complex of 2 BAX
  Active oligomeric BAK = complex of 2 BAK1
PMID: 17724022, 12660240, 10929711, 12941691
Follows, from another pathway: Translocation of tBID to mitochondria; Oligomerization of BAX at the mitochondrial membrane; Oligomerization of BAK at the mitochondrial membrane
Followed by: step 2
Leads on, in another pathway, to: SMAC binds XIAP:Caspase-7; SMAC (DIABLO) binds XIAP; SMAC (DIABLO) binds to IAPs; SMAC, XIAP-regulated apoptotic response

Step 2. SMAC (DIABLO) forms dimer
Reaction: 2 DIABLO -> DIABLO dimer
Compartment: cytosol
Where:
  DIABLO dimer = complex of 2 DIABLO
PMID: 10972280, 17724022, 25650938

Step 3. Release of SEPT4 from mitochondria
Reaction: SEPTIN4 [mitochondrial outer membrane] -> SEPTIN4 [cytosol]
PMID: 21869827, 21949740, 11146656, 21185211, 15122323, 15029247, 21695558, 15837787
Leads on, in another pathway, to: SEPT4 binds XIAP

Step 4. Release of Cytochrome c from mitochondria
Reaction: CYCS [mitochondrial intermembrane space] -> CYCS [cytosol]
Positive regulators: GSDMD(1-275):cardiolipin [mitochondrial outer membrane] | Activated BAX,BAK oligomers [mitochondrial outer membrane] | GSDME:cardiolipin [mitochondrial outer membrane]
Where:
  GSDMD(1-275):cardiolipin = complex of CL, GSDMD(1-275)
  CL = cardiolipin
  GSDME:cardiolipin = complex of GSDME(1-270), CL
PMID: 12660240, 12941691
Follows, from another pathway: Translocation of tBID to mitochondria; Oligomerization of BAX at the mitochondrial membrane; Oligomerization of BAK at the mitochondrial membrane
Leads on, in another pathway, to: Formation of apoptosome; CYCS binds to APAF1; Cytochrome c-mediated apoptotic response

Participating genes (7): BAK1, BAX, CYCS, DIABLO, GSDMD, GSDME, SEPTIN4

These steps make up the pathway: Release of apoptotic factors from the mitochondria
Reactome R-CFA-111457

Parent pathway: Apoptotic factor-mediated response

PMID: 15077149, 10913597, 12660240, 12941691